L-threonine biosynthesis in Pseudokineococcus lusitanus

Class: Amino-acid biosynthesis. Proteins placed by automatic annotation (unreviewed entries).

Sub-pathway: L-threonine from L-aspartate
Step 1 of 5: aspartate kinase (EC 2.7.2.4). Genes: EDC03_0729 (A0A3N1HQ75)
  L-aspartate + ATP = 4-phospho-L-aspartate + ADP [RHEA:23776]
Step 2 of 5: aspartate-semialdehyde dehydrogenase (EC 1.2.1.11). Genes: asd (EDC03_0728, A0A3N1HQ47)
  L-aspartate 4-semialdehyde + phosphate + NADP(+) = 4-phospho-L-aspartate + NADPH + H(+) [RHEA:24284]
Step 3 of 5: homoserine dehydrogenase (EC 1.1.1.3). Genes: EDC03_1479 (A0A3N1HMZ2)
  L-homoserine + NAD(+) = L-aspartate 4-semialdehyde + NADH + H(+) [RHEA:15757]
  L-homoserine + NADP(+) = L-aspartate 4-semialdehyde + NADPH + H(+) [RHEA:15761]
Step 3 of 5: homoserine dehydrogenase (EC 1.1.1.3). Genes: EDC03_0149 (A0A3N1HSP6)
  L-homoserine + NADP(+) = L-aspartate 4-semialdehyde + NADPH + H(+) [RHEA:15761]
Step 4 of 5: homoserine kinase (EC 2.7.1.39). Genes: thrB (EDC03_1477, A0A3N1HN29)
  L-homoserine + ATP = O-phospho-L-homoserine + ADP + H(+) [RHEA:13985]
Step 5 of 5: threonine synthase (EC 4.2.3.1). Genes: EDC03_1478 (A0A3N1HND4)
  O-phospho-L-homoserine + H2O = L-threonine + phosphate [RHEA:10840]
